EMBL GEMs Pseudospirillum japonicum DSM 7165: Aromatic Compounds Degradation, B Ketoadipate pathway
Organism: Pseudospirillum japonicum DSM 7165
7 reactions and 1 gene.
The model file names no subsystems; reactions are grouped by the subsystem or pathway that their identifiers have in BiGG, VMH, KEGG or MetaCyc, so a group may be only a fragment of its pathway.

1. Benzoate 1,2-dioxygenase (BZ12DOX), EC 1.14.12.10
   H+ + Nicotinamide adenine dinucleotide - reduced + O2 + Benzoate => Nicotinamide adenine dinucleotide + Cis-1,2-Dihydroxycyclohexa-3,5-diene-1-carboxylate  (cytosol)

2. 1,2-dihydrodihydroxybenzoate dehydrogenase (BZDIOLDH), EC 1.3.1.25
   Nicotinamide adenine dinucleotide + Cis-1,2-Dihydroxycyclohexa-3,5-diene-1-carboxylate => CO2 + Nicotinamide adenine dinucleotide - reduced + Catechol  (cytosol)

3. Catechol 1,2-dioxygenase; (CATDOX), EC 1.13.11.1
   O2 + Catechol => 2 H+ + Cis,cis-Muconate  (cytosol)

4. Muconate cycloisomerase (MUCCYCI), EC 5.5.1.1
   H+ + Cis,cis-Muconate <=> Mucolactone  (cytosol)

5. Mucolactone isomerase (MUCLI), EC 5.3.3.4
   Mucolactone <=> 5-Oxo-4,5-dihydrofuran-2-acetate  (cytosol)

6. 3-oxoadipate enol-lactone hydrolase (OXOAEL), EC 3.1.1.24
   H2O + 5-Oxo-4,5-dihydrofuran-2-acetate => H+ + 3-Oxoadipate  (cytosol)
   Genes: WP_093307813.1

7. 3-oxoadipate CoA-transferase (3OADPCOAT), EC 2.8.3.6
   Succinyl-CoA + 3-Oxoadipate => 3-Oxoadipyl-CoA + Succinate  (cytosol)